Organism: Streptomyces coryli. Proteins placed by automatic annotation (unreviewed entries).

Member: trehalose-phosphatase (EC 3.1.3.12). Genes: otsB (G5C51_21750, A0A6G4U2X5)
  alpha,alpha-trehalose 6-phosphate + H2O = alpha,alpha-trehalose + phosphate [RHEA:23420]

Pathway: trehalose biosynthesis (glycan biosynthesis) in Streptomyces coryli.
